Removal of superoxide radicals

Organism: Triticum dicoccoides
Source: Plant Reactome R-TDI-1119403

Inferred computationally, by protein orthology, from the curated rice pathway; names of forms and residue numbers follow that pathway's proteins.

Part of: Reactive oxygen species (ROS) homeostasis

Steps, following the curated links (steps without a link are placed after those that make their inputs):

Step 1: Superoxide dismutase cytosol
Equation: H+ + O2.- → O2 + H2O2
Takes place in: cytosol
Enzyme or catalyst: Homologues of copper/zinc superoxide dismutase, superoxide dismutase copper chaperone activity
Where:
  O2.- = superoxide
  Homologues of copper/zinc superoxide dismutase = any of TRIDC2BG017810, TRIDC2AG014760
Follows, from another pathway: RBOHs generate superoxide from oxygen in plasma membrane (in Generation of superoxide radicals)
Next: step 2

Step 2: Catalase cytosol
Equation: 2 H2O2 → H2O + O2
Takes place in: cytosol
Enzyme or catalyst: catalase cytosol
Where:
  catalase cytosol = any of Homologues of OsAPx1 - Cytosolic Ascorbate Peroxidase encoding gene 1-8 (LOC_OS03G17690.1), Homologues of OsAPx4 - Peroxisomal Ascorbate Peroxidase encoding gene 5,8,9 (LOC_OS08G43560.1)
  Homologues of OsAPx1 - Cytosolic Ascorbate Peroxidase encoding gene 1-8 (LOC_OS03G17690.1) = any of LOC119290733, LOC119285357
  Homologues of OsAPx4 - Peroxisomal Ascorbate Peroxidase encoding gene 5,8,9 (LOC_OS08G43560.1) = any of LOC119328631, LOC119336473

Step 3: Superoxide dismutase mt
Equation: H+ + O2.- → O2 + H2O2
Takes place in: mitochondrial matrix
Enzyme or catalyst: LOC119366227 [mitochondrion]
Follows, from another pathway: RBOHs generate superoxide from oxygen during respiration in the mitochondria (in Generation of superoxide radicals)

Step 4: Superoxide dismutase plastid
Equation: 2 H+ [plastid stroma] + O2.- [plastid stroma] → H2O2 [plastid stroma] + O2 [plastid]
Enzyme or catalyst: SOD/SODCC [plastid], superoxide dismutase activity (EC 1.15.1.1)
Where:
  SOD/SODCC = any of Homologues of superoxide dismutase, Homologues of copper/zinc superoxide dismutase
  Homologues of superoxide dismutase = any of TRIDC7AG010390, TRIDC4AG058260
Follows, from another pathway: RBOH generate superoxide from oxygen in plastid (in Generation of superoxide radicals)
Leads on, in another pathway, to: Removal of superoxide radicals

Step 5: peroxidase (oxidase) activity in extracellular matrix
Equation: H2O2 + 2 phenolic donor → 2 phenoxyl radical of a phenolic donor + 2 H2O
Takes place in: extracellular region
Enzyme or catalyst: Class III peroxidase, peroxidase activity (EC 1.11.1.7)
Where:
  phenoxyl radical of a phenolic donor = phenolic radical donor
  Class III peroxidase = any of Homologues of OsPRX12, Homologues of OsPRX95
  Homologues of OsPRX12 = any of LOC119287800, TRIDC7AG010240
  Homologues of OsPRX95 = any of OsPRX95 (TRIDC2AG064440), OsPRX95 (TRIDC4AG060670), OsPRX95 (TRIDC2BG068760)
Follows, from another pathway: peroxidase (ROS generating) activity in extracellular matrix (in Generation of superoxide radicals)

Participating genes (16): LOC119285357, LOC119287800, LOC119290733, LOC119328631, LOC119336473, LOC119366227, TRIDC2AG014760, TRIDC2AG064440, TRIDC2BG017810, TRIDC2BG068760, TRIDC4AG058260, TRIDC4AG060670, TRIDC7AG010240, TRIDC7AG010390, TRIDC7AG039300, TRIDC7BG031490